Glycolysis in Cyanoderma ruficeps

Class: Carbohydrate degradation. Proteins placed by automatic annotation (unreviewed entries).

Sub-pathway: D-glyceraldehyde 3-phosphate and glycerone phosphate from D-glucose
Step 1 of 4: hexokinase (EC 2.7.1.1); glucokinase (EC 2.7.1.2). Genes: ENSCRFG00000001660.1 (A0A8C3NT57), ENSCRFG00000002664.1 (A0A8C3NV02)
  D-glucose + ATP = D-glucose 6-phosphate + ADP + H(+) [RHEA:17825]
  a D-hexose + ATP = a D-hexose 6-phosphate + ADP + H(+) [RHEA:22740]
Step 1 of 4: hexokinase (EC 2.7.1.1); glucokinase (EC 2.7.1.2). Genes: ENSCRFG00000001660.1 (A0A8C3NTL5), ENSCRFG00000001696.1 (A0A8C3NYC8), ENSCRFG00000008505.1 (A0A8C3QUC4)
  D-glucose + ATP = D-glucose 6-phosphate + ADP + H(+) [RHEA:17825]
  a D-hexose + ATP = a D-hexose 6-phosphate + ADP + H(+) [RHEA:22740]
  D-fructose + ATP = D-fructose 6-phosphate + ADP + H(+) [RHEA:16125]
Step 1 of 4: hexokinase (EC 2.7.1.1); glucokinase (EC 2.7.1.2); mannokinase (EC 2.7.1.7). Genes: ENSCRFG00000008110.1 (A0A8C3XC64)
  D-glucose + ATP = D-glucose 6-phosphate + ADP + H(+) [RHEA:17825]
  a D-hexose + ATP = a D-hexose 6-phosphate + ADP + H(+) [RHEA:22740]
  D-fructose + ATP = D-fructose 6-phosphate + ADP + H(+) [RHEA:16125]
  D-mannose + ATP = D-mannose 6-phosphate + ADP + H(+) [RHEA:11028]
Step 2 of 4: glucose-6-phosphate isomerase (EC 5.3.1.9). Genes: pgi (A0A8C3QGE5)
  alpha-D-glucose 6-phosphate = beta-D-fructose 6-phosphate [RHEA:11816]
Step 3 of 4: 6-phosphofructokinase (EC 2.7.1.11). Genes: ENSCRFG00000000020.1 (A0A8C3NN78), ENSCRFG00000007978.1 (A0A8C3QRY3), ENSCRFG00000015953.1 (A0A8C3RIW8)
  beta-D-fructose 6-phosphate + ATP = beta-D-fructose 1,6-bisphosphate + ADP + H(+) [RHEA:16109]
Step 4 of 4: fructose-bisphosphate aldolase (EC 4.1.2.13). Genes: ENSCRFG00000002778.1 (A0A8C3NVG0), ENSCRFG00000006815.1 (A0A8C3QN80)
  beta-D-fructose 1,6-bisphosphate = D-glyceraldehyde 3-phosphate + dihydroxyacetone phosphate [RHEA:14729]

Sub-pathway: D-glyceraldehyde 3-phosphate from glycerone phosphate
Step 1 of 1: triose-phosphate isomerase (EC 5.3.1.1); methylglyoxal synthase (EC 4.2.3.3). Genes: ENSCRFG00000001010.1 (A0A8C3NR66)
  D-glyceraldehyde 3-phosphate = dihydroxyacetone phosphate [RHEA:18585]
  dihydroxyacetone phosphate = methylglyoxal + phosphate [RHEA:17937]

Sub-pathway: pyruvate from D-glyceraldehyde 3-phosphate
Step 1 of 5: glyceraldehyde-3-phosphate dehydrogenase (phosphorylating) (EC 1.2.1.12); glyceraldehyde-3-phosphate dehydrogenase (NAD(P)(+)) (phosphorylating) (EC 1.2.1.59). Genes: ENSCRFG00000011326.1 (A0A8C3R1P2)
  D-glyceraldehyde 3-phosphate + phosphate + NAD(+) = (2R)-3-phospho-glyceroyl phosphate + NADH + H(+) [RHEA:10300]
  S-nitroso-L-cysteinyl-[GAPDH] + L-cysteinyl-[protein] = L-cysteinyl-[GAPDH] + S-nitroso-L-cysteinyl-[protein] [RHEA:66684]
Step 2 of 5: phosphoglycerate kinase (EC 2.7.2.3). Genes: ENSCRFG00000003996.1 (A0A8C3P111)
  (2R)-3-phosphoglycerate + ATP = (2R)-3-phospho-glyceroyl phosphate + ADP [RHEA:14801]
Step 4 of 5: phosphopyruvate hydratase (EC 4.2.1.11). Genes: ENSCRFG00000006121.1 (A0A8C3QL07), ENSCRFG00000013458.1 (A0A8C3RA15)
  (2R)-2-phosphoglycerate = phosphoenolpyruvate + H2O [RHEA:10164]
Step 5 of 5: pyruvate kinase (EC 2.7.1.40). Genes: ENSCRFG00000013994.1 (A0A8C3RAD5)
  pyruvate + ATP = phosphoenolpyruvate + ADP + H(+) [RHEA:18157]

Not placed at a step:
Other members. Genes: ENSCRFG00000000963.1 (A0A8C3NPU4)
